Pentose and glucuronate interconversions - Flavobacterium ammoniigenes
KEGG pathway fan00040
Organism: Flavobacterium ammoniigenes (Prokaryotes > Bacteria > Bacteroidota > Flavobacterium)
Genes are placed on KEGG's reference pathway by orthology. The organism may not use every step.
Class: Metabolism > Carbohydrate metabolism

Galacturonate degradation, bacteria, galacturonate => pyruvate + glyceraldehyde-3P (module M00631, complete in this genome)
1. D-Galacturonate <=> D-Tagaturonate (R01983, EC 5.3.1.12). Catalysed by glucuronate isomerase: uxaC (GENT5_03750).
2. D-Tagaturonate => D-Altronate. D-Altronate + NAD+ <=> D-Tagaturonate + NADH + H+ (R02555, EC 1.1.1.58). Catalysed by tagaturonate reductase: uxaB (GENT5_03710).
3. D-Altronate => 2-Dehydro-3-deoxy-D-gluconate. D-Altronate <=> 2-Dehydro-3-deoxy-D-gluconate + H2O (R01540, EC 4.2.1.7). Catalysed by altronate hydrolase: uxaA (GENT5_03700).
4. 2-Dehydro-3-deoxy-D-gluconate <=> 2-Dehydro-3-deoxy-6-phospho-D-gluconate. ATP + 2-Dehydro-3-deoxy-D-gluconate <=> ADP + 2-Dehydro-3-deoxy-6-phospho-D-gluconate (R01541, EC 2.7.1.45). Catalysed by 2-dehydro-3-deoxygluconokinase: GENT5_03740.
5. 2-Dehydro-3-deoxy-6-phospho-D-gluconate <=> Pyruvate + D-Glyceraldehyde 3-phosphate. 2-Dehydro-3-deoxy-6-phospho-D-gluconate <=> D-Glyceraldehyde 3-phosphate + Pyruvate (R05605, EC 4.1.2.14). Catalysed by 2-dehydro-3-deoxyphosphogluconate aldolase / (4S)-4-hydroxy-2-oxoglutarate aldolase: GENT5_03730.

Further reactions
  UDP-glucose <=> UDP-glucuronate. UDP-glucose + H2O + 2 NAD+ <=> UDP-glucuronate + 2 NADH + 2 H+ (R00286, EC 1.1.1.22). Catalysed by UDPglucose 6-dehydrogenase: ugd (GENT5_10020).
  D-Glucuronate <=> D-Fructuronate (R01482, EC 5.3.1.12). Catalysed by glucuronate isomerase: uxaC.
  5-Dehydro-4-deoxy-D-glucuronate <=> (4S)-4,6-Dihydroxy-2,5-dioxohexanoate (R04383, EC 5.3.1.17). Catalysed by 4-deoxy-L-threo-5-hexosulose-uronate ketol-isomerase: kduI (GENT5_03770).
  D-Ribulose 5-phosphate <=> D-Xylulose 5-phosphate (R01529, EC 5.1.3.1). Catalysed by ribulose-phosphate 3-epimerase: rpe (GENT5_01030).

Modules complete in this genome
  Galacturonate degradation, bacteria, galacturonate => pyruvate + glyceraldehyde-3P (M00631)
